Organism: Arabidopsis thaliana
Source: MapMan bin assignment (PLAZA 5.0)

Catalytic component DPMS1 (1):
DPMS1

Membrane-anchor component DPMS2 (1):
- DPMS2 (dolichol phosphate-mannose biosynthesis regulatory protein-like protein)

Membrane-anchor component DPMS3 (1):
DPMS3

MapMan bin: Protein modification > glycosylation > N-linked glycosylation > DPMS dolichol-phosphate-mannose synthase complex
Identifier: 18.1.1.2
Parent bin: Protein modification > glycosylation > N-linked glycosylation
Child terms with annotated genes: Protein modification > glycosylation > N-linked glycosylation > DPMS dolichol-phosphate-mannose synthase complex > catalytic component DPMS1 (1); Protein modification > glycosylation > N-linked glycosylation > DPMS dolichol-phosphate-mannose synthase complex > membrane-anchor component DPMS2 (1); Protein modification > glycosylation > N-linked glycosylation > DPMS dolichol-phosphate-mannose synthase complex > membrane-anchor component DPMS3 (1)
